Pathway: Pentose and glucuronate interconversions - Brachybacterium kimchii
KEGG pathway bki00040
Organism: Brachybacterium kimchii (Prokaryotes > Bacteria > Actinomycetota > Brachybacterium)
Genes are placed on KEGG's reference pathway by orthology. The organism may not use every step.
Class: Metabolism > Carbohydrate metabolism

Glucuronate degradation, glucuronate => pyruvate + glyceraldehyde-3P (module M00061, complete in this genome)
Step 1: D-Glucuronate <=> D-Fructuronate (R01482, EC 5.3.1.12). Catalysed by glucuronate isomerase: uxaC (M4486_11940).
Step 2: D-Fructuronate <=> D-Mannonate. D-Mannonate + NAD+ <=> D-Fructuronate + NADH + H+ (R02454, EC 1.1.1.57). Catalysed by fructuronate reductase: M4486_15145.
Step 3: D-Mannonate <=> 2-Dehydro-3-deoxy-D-gluconate. D-Mannonate <=> 2-Dehydro-3-deoxy-D-gluconate + H2O (R05606, EC 4.2.1.8). Catalysed by mannonate dehydratase: M4486_15165.
Step 4: 2-Dehydro-3-deoxy-D-gluconate <=> 2-Dehydro-3-deoxy-6-phospho-D-gluconate. ATP + 2-Dehydro-3-deoxy-D-gluconate <=> ADP + 2-Dehydro-3-deoxy-6-phospho-D-gluconate (R01541, EC 2.7.1.45). Catalysed by 2-dehydro-3-deoxygluconokinase: M4486_15175, M4486_16815.
Step 5: 2-Dehydro-3-deoxy-6-phospho-D-gluconate <=> Pyruvate + D-Glyceraldehyde 3-phosphate. 2-Dehydro-3-deoxy-6-phospho-D-gluconate <=> D-Glyceraldehyde 3-phosphate + Pyruvate (R05605, EC 4.1.2.14). Catalysed by 2-dehydro-3-deoxyphosphogluconate aldolase / (4S)-4-hydroxy-2-oxoglutarate aldolase: M4486_15170.

Further reactions
UDP-glucose <=> UDP-glucuronate. UDP-glucose + H2O + 2 NAD+ <=> UDP-glucuronate + 2 NADH + 2 H+ (R00286, EC 1.1.1.22). Catalysed by UDPglucose 6-dehydrogenase: M4486_11410.
Xylitol <=> D-Xylulose. Xylitol + NAD+ <=> D-Xylulose + NADH + H+ (R01896, EC 1.1.1.9). Catalysed by D-xylulose reductase: M4486_05630.
D-Xylulose <=> D-Xylulose 5-phosphate. ATP + D-Xylulose <=> ADP + D-Xylulose 5-phosphate (R01639, EC 2.7.1.17). Catalysed by xylulokinase: xylB (M4486_00755), M4486_12090, M4486_15390.
D-Glucose 1-phosphate => UDP-glucose. UTP + D-Glucose 1-phosphate <=> Diphosphate + UDP-glucose (R00289, EC 2.7.7.9). Catalysed by UTP--glucose-1-phosphate uridylyltransferase: M4486_03280.
D-Galacturonate <=> D-Tagaturonate (R01983, EC 5.3.1.12). Catalysed by glucuronate isomerase: uxaC.
L-Xylulose <=> L-Xylulose 1-phosphate. ATP + L-Xylulose <=> ADP + L-Xylulose 1-phosphate (R01902, EC 2.7.1.5). Catalysed by rhamnulokinase: M4486_11915.
L-Xylulose <=> L-Lyxose (R01906, EC 5.3.1.-). Catalysed by L-rhamnose isomerase / sugar isomerase: rhaI (M4486_11905).
D-Xylose <=> D-Xylulose (R01432, EC 5.3.1.5). Catalysed by xylose isomerase: xylA (M4486_15330).
Xylitol => D-Xylose. Xylitol + Oxygen <=> D-Xylose + Hydrogen peroxide (R07152, EC 1.1.3.41). Catalysed by alditol oxidase: M4486_15410.
D-Ribulose 5-phosphate <=> D-Xylulose 5-phosphate (R01529, EC 5.1.3.1). Catalysed by ribulose-phosphate 3-epimerase: rpe (M4486_05470).
L-Arabinose <=> L-Ribulose (R01761, EC 5.3.1.4). Catalysed by L-arabinose isomerase: araA (M4486_15415).
L-Ribulose 5-phosphate <=> D-Xylulose 5-phosphate (R05850, EC 5.1.3.4). Catalysed by L-ribulose-5-phosphate 4-epimerase: M4486_15425.

Modules complete in this genome
Glucuronate degradation, glucuronate => pyruvate + glyceraldehyde-3P (M00061)
